A KEGG organism pathway
Organism: Salinimicrobium sp. 3283s (Prokaryotes > Bacteria > Bacteroidota > Salinimicrobium)
Projected from a reference pathway through KEGG orthologs, so not all of it need apply to this organism.
Only part of this genome's gene assignments is listed here.

## Reaction sequence 1 (genes listed for only part of it)
(1) D-Ribulose 5-phosphate <=> D-Arabinose 5-phosphate. Reaction R01530.
(2) D-Arabinose 5-phosphate => 3-Deoxy-D-manno-octulosonate 8-phosphate. 3-Deoxy-D-manno-octulosonate 8-phosphate + Orthophosphate <=> Phosphoenolpyruvate + D-Arabinose 5-phosphate + H2O (R03254, EC 2.5.1.55). Catalysed by 2-dehydro-3-deoxyphosphooctonate aldolase (KDO 8-P synthase): kdsA (VS868_03180).
(3) 3-Deoxy-D-manno-octulosonate 8-phosphate => 3-Deoxy-D-manno-octulosonate. Reaction R03350.
(4) 3-Deoxy-D-manno-octulosonate => CMP-3-deoxy-D-manno-octulosonate. CTP + 3-Deoxy-D-manno-octulosonate <=> Diphosphate + CMP-3-deoxy-D-manno-octulosonate (R03351, EC 2.7.7.38). Catalysed by 3-deoxy-manno-octulosonate cytidylyltransferase (CMP-KDO synthetase): kdsB (VS868_01740).

## Reaction sequence 2 (genes listed for only part of it)
(1) D-Glucose 1-phosphate => dTDP-glucose. Reaction R02328.
(2) dTDP-glucose => dTDP-4-oxo-6-deoxy-D-glucose. Reaction R06513.
(3) dTDP-4-oxo-6-deoxy-D-glucose <=> dTDP-4-dehydro-beta-L-rhamnose (R06514, EC 5.1.3.13). Catalysed by dTDP-4-dehydrorhamnose 3,5-epimerase: rfbC (VS868_06985).
(4) dTDP-4-dehydro-beta-L-rhamnose => dTDP-L-rhamnose. dTDP-L-rhamnose + NADP+ <=> dTDP-4-dehydro-beta-L-rhamnose + NADPH + H+ (R02777, EC 1.1.1.133). Catalysed by dTDP-4-dehydrorhamnose reductase: rfbD (VS868_06980).

## Further reactions
UDP-N-acetyl-alpha-D-glucosamine => UDP-2-acetamido-2,6-dideoxy-beta-L-arabino-hexos-4-ulose. UDP-N-acetyl-alpha-D-glucosamine <=> UDP-2-acetamido-2,6-dideoxy-beta-L-arabino-hexos-4-ulose + H2O (R09697, EC 4.2.1.115). Catalysed by UDP-N-acetylglucosamine 4,6-dehydratase: pseB (VS868_14055).
2,4-Bis(acetamido)-2,4,6-trideoxy-beta-L-altropyranose => Pseudaminic acid. 2,4-Bis(acetamido)-2,4,6-trideoxy-beta-L-altropyranose + Phosphoenolpyruvate + H2O <=> Pseudaminic acid + Orthophosphate (R09841, EC 2.5.1.97). Catalysed by pseudaminic acid synthase: pseI (VS868_14080).
GDP-mannose => GDP-4-dehydro-6-deoxy-D-mannose. GDP-mannose <=> GDP-4-dehydro-6-deoxy-D-mannose + H2O (R00888, EC 4.2.1.47). Catalysed by GDPmannose 4,6-dehydratase: gmd (VS868_12510).
UDP-N-acetyl-alpha-D-glucosamine <=> UDP-N-acetyl-D-mannosamine (R00420, EC 5.1.3.14). Catalysed by UDP-N-acetylglucosamine 2-epimerase (non-hydrolysing): wecB (VS868_12655).

Name of this pathway: O-Antigen nucleotide sugar biosynthesis - Salinimicrobium sp. 3283s
KEGG pathway sazs00541
Class: Metabolism > Glycan biosynthesis and metabolism

## Modules complete in this genome
CMP-KDO biosynthesis, ribulose-5P => CMP-KDO (M00063)
dTDP-L-Rha biosynthesis, Glc-1P => dTDP-L-Rha (M00793)
